MapMan bin: Photosynthesis > photophosphorylation > photosystem II > assembly > psbJ/psbN-translation activator (LPE1)
Species: Schrenkiella parvula
Database: MapMan bin assignment (PLAZA 5.0)
Identifier: 1.1.1.3.20
Parent bin: Photosynthesis > photophosphorylation > photosystem II > assembly

Genes assigned to this bin (1):
- Sp6g29690
